Organism: Rattus norvegicus (translated from human by orthology)

Regulation collected from pathway and interaction resources:
- Phosphorylation at Ser77 by Cdk5 [PhosphoSite]
- Phosphorylation at Ser362 by Camk2a [SIGNOR; PMID 23143515]
- Phosphorylation at Ser389 by Camk2b [PhosphoSite]; Camk2a [PhosphoSite]
- Phosphorylation at Ser691 by Camk2b [PhosphoSite]; Camk2a [PhosphoSite]
- Phosphorylation at Ser947 by Camk2b [PhosphoSite]; Camk2a [PhosphoSite]

Target: Dlgap1
Identifier: P97836
Protein name: DLG-associated protein 1